One subsystem of EMBL GEMs Geodermatophilus ruber DSM 45317, a genome-scale metabolic model of Geodermatophilus ruber DSM 45317: 13 reactions and 19 genes.
The model file names no subsystems; reactions are grouped by the subsystem or pathway that their identifiers have in BiGG, VMH, KEGG or MetaCyc, so a group may be only a fragment of its pathway.

1. Acetate kinase, EC 2.7.2.15
   Acetate + ATP <-> Acetyl phosphate + ADP  (cytosol)
   Genes: WP_091323935.1

2. Acetyl-CoA synthetase, EC 6.2.1.1
   Acetate + ATP + Coenzyme A -> Acetyl-CoA + AMP + Diphosphate  (cytosol)
   Genes: WP_091323239.1 or WP_091327681.1

3. Acetaldehyde dehydrogenase (acetylating), EC 1.2.1.10
   Acetaldehyde + Coenzyme A + Nicotinamide adenine dinucleotide <-> Acetyl-CoA + H+ + Nicotinamide adenine dinucleotide - reduced  (cytosol)
   Genes: WP_091322206.1

4. Aldose reductase (acetol)
   Acetol + H+ + Nicotinamide adenine dinucleotide phosphate - reduced -> (S)-Propane-1,2-diol + Nicotinamide adenine dinucleotide phosphate  (cytosol)

5. (S)-Malate:(acceptor) oxidoreductase, EC 1.1.5.4
   Flavin adenine dinucleotide oxidized + L-Malate -> Flavin adenine dinucleotide reduced + Oxaloacetate  (cytosol)
   Genes: WP_091321858.1

6. Oxaloacetate decarboxylase, EC 4.1.1.3
   H+ + Oxaloacetate -> CO2 + Pyruvate  (cytosol)
   Genes: WP_091325726.1

7. Pyruvate flavodoxin oxidoreductase, EC 1.2.7.-, 1.2.7.1
   Coenzyme A + H+ + Pyruvate + Flavodoxin (oxidized) - obsolete -> Acetyl-CoA + CO2 + Flavodoxin (reduced) - obsolete  (cytosol)
   Genes: WP_091320711.1 and WP_091326251.1

8. Pyruvate decarboxylase, EC 4.1.1.1
   H+ + Pyruvate -> Acetaldehyde + CO2  (cytosol)
   Genes: WP_091320850.1

9. Alcohol dehydrogenase  reverse rxn  acetaldehyde   ethanol, EC 1.1.1.71
   Acetaldehyde + H+ + Nicotinamide adenine dinucleotide - reduced -> Ethanol + Nicotinamide adenine dinucleotide  (cytosol)
   Genes: WP_091320778.1 or WP_091326857.1

10. Alcohol dehydrogenase (ethanol), EC 1.1.1.71
   Ethanol + Nicotinamide adenine dinucleotide <-> Acetaldehyde + H+ + Nicotinamide adenine dinucleotide - reduced  (cytosol)
   Genes: WP_091320778.1 or WP_091323831.1 or WP_091324912.1 or WP_091326857.1 or WP_091328050.1 or WP_091329166.1

11. Lactate racemase, EC 5.1.2.1
   L-Lactate <-> D-Lactate  (cytosol)
   Genes: WP_091326926.1

12. D-Lactaldehyde NAD+ oxidoreductase (glutathione-formylating)
   Reduced glutathione + D-Lactaldehyde + Nicotinamide adenine dinucleotide <-> H+ + (R)-S-Lactoylglutathione + Nicotinamide adenine dinucleotide - reduced  (cytosol)
   Genes: WP_091320850.1 or WP_091321342.1 or WP_091325344.1 or WP_091328050.1

13. L LACD
   L-Lactate + 2 Ferricytochrome c -> Pyruvate + 2 Ferrocytochrome c C42H53FeN8O6S2  (cytosol)
   Genes: WP_091323198.1

Genes: WP_091322206.1, WP_091323935.1, WP_091323239.1, WP_091327681.1, WP_091320778.1, WP_091326857.1, WP_091323831.1, WP_091324912.1, WP_091328050.1, WP_091329166.1, WP_091321858.1, WP_091326926.1, WP_091320850.1, WP_091321342.1, WP_091325344.1, WP_091323198.1, WP_091325726.1, WP_091320711.1, WP_091326251.1

Subsystem: Pyruvate metabolism